Ubiquinone biosynthesis in Rissa tridactyla

Class: Cofactor biosynthesis. Proteins placed by automatic annotation (unreviewed entries).

Member: 4-hydroxybenzoate polyprenyltransferase (EC 2.5.1.39). Genes: Ubiad1 (RISTRI_R08052, A0A7L3T597)
  all-trans-decaprenyl diphosphate + 4-hydroxybenzoate = 4-hydroxy-3-(all-trans-decaprenyl)benzoate + diphosphate [RHEA:44564]
  menadiol + (2E,6E,10E)-geranylgeranyl diphosphate = menaquinol-4 + diphosphate [RHEA:74083]
Other members. Genes: Coq8a (RISTRI_R10378, A0A7L3SYK9), Coq9 (RISTRI_R13346, A0A7L3T2H2)
